L-leucine degradation in Aspergillus fumigatiaffinis

Class: Amino-acid degradation. Proteins placed by automatic annotation (unreviewed entries).

Sub-pathway: (S)-3-hydroxy-3-methylglutaryl-CoA from 3-isovaleryl-CoA
Step 2 of 3: methylcrotonoyl-CoA carboxylase (EC 6.4.1.4). Genes: CNMCM6805_010194 (A0A8H4H0M5)
  3-methylbut-2-enoyl-CoA + hydrogencarbonate + ATP = 3-methyl-(2E)-glutaconyl-CoA + ADP + phosphate + H(+) [RHEA:13589]

Not placed at a step:
Member: propionyl-CoA carboxylase (EC 6.4.1.3). Genes: CNMCM6805_010347 (A0A8H4MFR5)
  butanoyl-CoA + hydrogencarbonate + ATP = (2S)-ethylmalonyl-CoA + ADP + phosphate + H(+) [RHEA:59520]
  propanoyl-CoA + hydrogencarbonate + ATP = (S)-methylmalonyl-CoA + ADP + phosphate + H(+) [RHEA:23720]
